ecModel_batch_curated (Yeast-Species-GEMs, ec_Kluyveromyces_lactis_GEM): Sulfur metabolism
Organism: Kluyveromyces lactis
17 reactions and 17 genes.

reaction | equation | compartment | EC | gene rule | PMID
r_0223: ATP adenylyltransferase | ADP + GTP + H+ => P1-(5'-adenosyl),P4-(5'-guanosyl) tetraphosphate + phosphate | cytoplasm | 2.7.7.5, 2.7.7.53 | APA1 | -
r_0224: ATP adenylyltransferase | GDP + GTP + H+ => P(1),P(4)-bis(5'-guanosyl) tetraphosphate + phosphate | cytoplasm | 2.7.7.5, 2.7.7.53 | APA1 | -
r_1026: sulfate adenylyltransferase (ADP) | ADP + H+ + sulphate => 5'-adenylyl sulfate + phosphate | cytoplasm | 2.7.7.5, 2.7.7.53 | APA1 | -
r_0154No1: adenylyl-sulfate kinase (No1) | 5'-adenylyl sulfate + ATP + 6.3131e-05 prot_Q6CVB5 => 3'-phospho-5'-adenylyl sulfate + ADP + H+ | cytoplasm | - | MET14 | -
r_0883: phosphoadenylyl-sulfate reductase (thioredoxin) | 3'-phospho-5'-adenylyl sulfate + TRX1 => adenosine 3',5'-bismonophosphate + 2 H+ + sulphite + TRX1 disulphide | cytoplasm | 1.8.4.8 | (TRX2 and MET16) or (TRX1 and MET16) | -
r_1027: sulfite reductase (NADPH2) | 5 H+ + 3 NADPH + sulphite => 3 H2O + hydrogen sulfide + 3 NADP(+) | cytoplasm | 1.8.1.2 | MET10 and MET5 | -
r_0312No1: cysteine synthase (No1) | hydrogen sulfide + O-acetyl-L-serine + 1.1973e-06 prot_Q92441 => acetate + H+ + L-cysteine | cytoplasm | - | MET17 | -
r_0311: cystathionine gamma-synthase | L-cysteine + O-acetyl-L-homoserine => acetate + H+ + L-cystathionine | cytoplasm | 2.5.1.48 | STR2 | -
r_0813No1: O-acetylhomoserine (thiol)-lyase (No1) | hydrogen sulfide + O-acetyl-L-homoserine + 2.3148e-05 prot_Q92441 => acetate + H+ + L-homocysteine | cytoplasm | - | MET17 | -
r_0812No1: O-acetylhomoserine (thiol)-lyase (No1) | methanethiol + O-acetyl-L-homoserine + 1.2801e-07 prot_Q92441 => acetate + H+ + L-methionine | cytoplasm | - | MET17 | -
r_1025No1: sulfate adenylyltransferase (No1) | ATP + H+ + sulphate + 1.1384e-05 prot_Q6CNU6 => 5'-adenylyl sulfate + diphosphate | cytoplasm | - | MET3 | -
r_0001: (R)-lactate:ferricytochrome-c 2-oxidoreductase | (R)-lactate [cytoplasm] + 2 ferricytochrome c [mitochondrion] => 2 ferrocytochrome c [mitochondrion] + pyruvate [cytoplasm] | several | 1.1.2.4, 1.1.99.- | (KLLA0_B01397g and CYC7) or (KLLA0_B01397g and CYC1) or (CYC7 and DLD3) or (DLD3 and CYC1) | -
arm_r_0437: ferrocytochrome-c:hydrogen-peroxide oxidoreductase (arm) | 2 ferrocytochrome c + hydrogen peroxide => pmet_r_0437 | mitochondrion | - | (CYC7 and CCP1) or (CYC1 and CCP1) | -
r_0437No1: ferrocytochrome-c:hydrogen-peroxide oxidoreductase (No1) | pmet_r_0437 [mitochondrion] + 2.7778e-07 prot_P32556 [cytoplasm] + 2.7778e-07 prot_Q6CW24 [cytoplasm] => 2 ferricytochrome c [mitochondrion] + 2 H2O [mitochondrion] | several | - | CYC7 and CCP1 | -
r_0002: (R)-lactate:ferricytochrome-c 2-oxidoreductase | (R)-lactate + 2 ferricytochrome c => 2 ferrocytochrome c + pyruvate | mitochondrion | 1.1.2.4, 1.1.99.- | (DLD2 and CYC7) or (DLD2 and CYC1) | -
r_0004: (S)-lactate:ferricytochrome-c 2-oxidoreductase | (S)-lactate [cytoplasm] + 2 ferricytochrome c [mitochondrion] => 2 ferrocytochrome c [mitochondrion] + pyruvate [cytoplasm] | several | 1.1.2.3 | (CYC7 and CYB2) or (CYC1 and CYB2) | -
r_0437No2: ferrocytochrome-c:hydrogen-peroxide oxidoreductase (No2) | pmet_r_0437 [mitochondrion] + 2.7778e-07 prot_Q6CW24 [cytoplasm] => 2 ferricytochrome c [mitochondrion] + 2 H2O [mitochondrion] | several | - | CCP1 | -